Glycerol degradation via glycerol kinase pathway in Luteitalea pratensis

Class: Polyol metabolism. Proteins placed by automatic annotation (unreviewed entries).

Sub-pathway: sn-glycerol 3-phosphate from glycerol
Step 1 of 1: glycerol kinase (EC 2.7.1.30). Genes: glpK (LuPra_01139, A0A143PJK2)
  glycerol + ATP = sn-glycerol 3-phosphate + ADP + H(+) [RHEA:21644]
